Gleimia europaea UMB0652

Carbohydrate-active enzymes of this genome, by CAZy family (locus or protein name [GenBank protein]).
Taxonomy ID: 66228
Lineage: cellular organisms; Bacteria; Bacillati; Actinomycetota; Actinomycetes; Actinomycetales; Actinomycetaceae; Gleimia
Glycoside Hydrolases (GH) in 28 proteins; GlycosylTransferases (GT) in 18 proteins; Carbohydrate Esterases (CE) in 2 proteins; Carbohydrate-Binding Modules (CBM) in 4 proteins

GH1 (1): CJ185_006865 [WIK62238.1]
GH2 (1): CJ185_000230 [WIK62775.1]
GH3 (1): CJ185_008420 [WIK62526.1]
GH4 (1): CJ185_000140 [WIK62757.1]
GH13 (8): CJ185_006085 [WIK62096.1]; CJ185_004130 (TreY) [WIK63503.1]; CJ185_006195 (TreS) [WIK62113.1]; CJ185_001395 [WIK63602.1]; CJ185_002950 (PulA) [WIK63279.1]; CJ185_004125 (TreZ) (fragment) [WIK63502.1]; CJ185_000980 [WIK62917.1]; CJ185_006190 [WIK63634.1]
GH20 (1): CJ185_001290 (fragment) [WIK62976.1]
GH23 (1): CJ185_000790 [WIK62880.1]
GH29 (1): CJ185_001320 (fragment) [WIK62981.1]
GH33 (1): CJ185_009270 [WIK62687.1]
GH36 (1): CJ185_008050 [WIK62460.1]
GH38 (1): CJ185_007295 [WIK62316.1]
GH42 (1): CJ185_007830 [WIK62418.1]
GH43 (1): CJ185_001385 [WIK62993.1]
GH77 (1): CJ185_006005 (MalQ) [WIK62081.1]
GH136 (1): CJ185_001295 [WIK62977.1]
GHnc (3): CJ185_007165 [WIK62292.1]; CJ185_005785 [WIK62042.1]; CJ185_001405 (fragment) [WIK62996.1]
GT2 (5): CJ185_006605 [WIK62190.1]; CJ185_000355 [WIK62800.1]; CJ185_006590 (fragment) [WIK62187.1]; CJ185_006710 [WIK63640.1]; CJ185_009350 [WIK62702.1]
GT2+GT2 (1): CJ185_006630 [WIK62195.1]
GT4 (7): CJ185_002695 [WIK63232.1]; CJ185_006670 [WIK62202.1]; CJ185_006680 [WIK62204.1]; CJ185_006610 [WIK62191.1]; CJ185_005010 (GlgA) [WIK61898.1]; CJ185_006665 [WIK62201.1]; CJ185_004230 [WIK63517.1]
GT28 (1): CJ185_003590 (MurG) [WIK63399.1]
GT35 (1): CJ185_000570 [WIK62838.1]
GT51 (2): CJ185_009425 [WIK62717.1]; CJ185_009090 [WIK62653.1]
GT119 (1): CJ185_000105 [WIK62751.1]
CE7 (1): CJ185_009290 [WIK62691.1]
CE9 (1): CJ185_006235 [WIK62121.1]
CBM48+GH13 (3): CJ185_006180 (GlgX) [WIK62111.1]; CJ185_004135 (GlgX) [WIK63504.1]; CJ185_006205 (GlgB) [WIK62115.1]
CBM50 (1): CJ185_006535 [WIK62176.1]